XMP biosynthesis via de novo pathway in Saccharothrix violaceirubra

Class: Purine metabolism. Proteins placed by automatic annotation (unreviewed entries).

Sub-pathway: XMP from IMP
Step 1 of 1: IMP dehydrogenase (EC 1.1.1.205). Genes: guaB (F4559_000320, A0A7W7SXX3)
  IMP + NAD(+) + H2O = XMP + NADH + H(+) [RHEA:11708]
